Cellulose Metabolism in Nonomuraea jiangxiensis CGMCC 4 6533
Subsystem of EMBL GEMs Nonomuraea jiangxiensis CGMCC 4 6533, a genome-scale metabolic model of Nonomuraea jiangxiensis CGMCC 4 6533. It holds 3 reactions and 1 gene.
The model file names no subsystems; reactions are grouped by the subsystem or pathway that their identifiers have in BiGG, VMH, KEGG or MetaCyc, so a group may be only a fragment of its pathway.

1. Celluase
   H2O + Cellulose (n=4 repeating units) → 2 Cellobiose  (cytosol)

2. Celluase
   2 H2O + Cellulose (n=6 repeating units) → 3 Cellobiose  (cytosol)

3. Endoglucanase (beta-1,4 glc) (extracellular)
   124 H2O + Celluose (n=500 repeating units, beta-1,4 glc) → 125 Cellulose (n=4 repeating units)  (extracellular space)
   Genes: WP_090930280.1